# Cell cycle organisation > cytokinesis > phragmoplast microtubule organization > protein kinase (RUK)

Organism: Lotus japonicus
Source: MapMan bin assignment (PLAZA 5.0)

Genes assigned to this bin (1):
- LjContig00389g0007799

Identifier: 13.4.3.3
Parent bin: Cell cycle organisation > cytokinesis > phragmoplast microtubule organization
